Organism: Coffea canephora
Source: MapMan bin assignment (PLAZA 5.0)

Component RPN1 (2):
Cc05_g07690, Cc05_g07700

Component RPN11 (1):
Cc10_g04380

Component RPN12 (1):
Cc08_g16370

Component RPN13 (1):
Cc00_g00070

Component RPN2 (1):
Cc03_g07730

Component RPN3 (2):
Cc04_g03370, Cc09_g09820

Component RPN5 (1):
Cc07_g16710

Component RPN6 (1):
Cc11_g12590

Component RPN7 (1):
Cc04_g10290

Component RPN8 (1):
Cc02_g06850

Component RPN9 (1):
Cc08_g03830

Component RPN10 (1):
Cc07_g10940

MapMan bin: Protein homeostasis > ubiquitin-proteasome system > 26S proteasome > 19S regulatory particle > non-ATPase components
Identifier: 19.2.5.2.2
Parent bin: Protein homeostasis > ubiquitin-proteasome system > 26S proteasome > 19S regulatory particle
Child terms with annotated genes: Protein homeostasis > ubiquitin-proteasome system > 26S proteasome > 19S regulatory particle > non-ATPase components > regulatory component RPN1 (2); Protein homeostasis > ubiquitin-proteasome system > 26S proteasome > 19S regulatory particle > non-ATPase components > regulatory component RPN11 (1); Protein homeostasis > ubiquitin-proteasome system > 26S proteasome > 19S regulatory particle > non-ATPase components > regulatory component RPN12 (1); Protein homeostasis > ubiquitin-proteasome system > 26S proteasome > 19S regulatory particle > non-ATPase components > regulatory component RPN13 (1); Protein homeostasis > ubiquitin-proteasome system > 26S proteasome > 19S regulatory particle > non-ATPase components > regulatory component RPN2 (1); Protein homeostasis > ubiquitin-proteasome system > 26S proteasome > 19S regulatory particle > non-ATPase components > regulatory component RPN3 (2); Protein homeostasis > ubiquitin-proteasome system > 26S proteasome > 19S regulatory particle > non-ATPase components > regulatory component RPN5 (1); Protein homeostasis > ubiquitin-proteasome system > 26S proteasome > 19S regulatory particle > non-ATPase components > regulatory component RPN6 (1); Protein homeostasis > ubiquitin-proteasome system > 26S proteasome > 19S regulatory particle > non-ATPase components > regulatory component RPN7 (1); Protein homeostasis > ubiquitin-proteasome system > 26S proteasome > 19S regulatory particle > non-ATPase components > regulatory component RPN8 (1); Protein homeostasis > ubiquitin-proteasome system > 26S proteasome > 19S regulatory particle > non-ATPase components > regulatory component RPN9 (1); Protein homeostasis > ubiquitin-proteasome system > 26S proteasome > 19S regulatory particle > non-ATPase components > regulatory component RPN10 (1)
